Organism: Strigops habroptila. Proteins placed by automatic annotation (unreviewed entries).

Member: N-acetylglucosaminylphosphatidylinositol deacetylase (EC 3.5.1.89). Genes: PIGL (A0A672USK9)
  a 6-(N-acetyl-alpha-D-glucosaminyl)-1-(1,2-diacyl-sn-glycero-3-phospho)-1D-myo-inositol + H2O = a 6-(alpha-D-glucosaminyl)-1-(1,2-diacyl-sn-glycero-3-phospho)-1D-myo-inositol + acetate [RHEA:11660]
Member: phosphatidylinositol N-acetylglucosaminyltransferase (EC 2.4.1.198). Genes: PIGA (A0A672V4Q5)
  a 1,2-diacyl-sn-glycero-3-phospho-(1D-myo-inositol) + UDP-N-acetyl-alpha-D-glucosamine = a 6-(N-acetyl-alpha-D-glucosaminyl)-1-(1,2-diacyl-sn-glycero-3-phospho)-1D-myo-inositol + UDP + H(+) [RHEA:14789]
Other members. Genes: PIGG (A0A672TPI7), PIGS (A0A672TW96), PIGU (A0A672U0K7), PIGN (A0A672U3Z1), PIGW (A0A672U458), PIGF (A0A672UAT6), PIGC (A0A672UCV0), PIGX (A0A672ULX1), PIGK (A0A672URN2), PIGV (A0A672UXL6), PIGP (A0A672V088), PIGH (A0A672V5Z3), PIGO (A0A672V7F2), PIGM (A0A672VC32)

Pathway: glycosylphosphatidylinositol-anchor biosynthesis (glycolipid biosynthesis) in Strigops habroptila.
